Organism: Steinernema glaseri. Proteins placed by automatic annotation (unreviewed entries).

Sub-pathway: 7,8-dihydroneopterin triphosphate from GTP
Step 1 of 1: GTP cyclohydrolase I (EC 3.5.4.16). Genes: A0A1I7Z4E3, A0A1I8AEC5
  GTP + H2O = 7,8-dihydroneopterin 3'-triphosphate + formate + H(+) [RHEA:17473]

Pathway: 7,8-dihydroneopterin triphosphate biosynthesis (cofactor biosynthesis) in Steinernema glaseri.
